Organism: Amblyomma parvum. Proteins placed by automatic annotation (unreviewed entries).

Sub-pathway: D-glyceraldehyde 3-phosphate and acetaldehyde from 2-deoxy-alpha-D-ribose 1-phosphate
Step 2 of 2: deoxyribose-phosphate aldolase (EC 4.1.2.4). Genes: A0A023FUM1
  2-deoxy-D-ribose 5-phosphate = D-glyceraldehyde 3-phosphate + acetaldehyde [RHEA:12821]

Pathway: 2-deoxy-D-ribose 1-phosphate degradation (carbohydrate degradation) in Amblyomma parvum.
